One subsystem of Planktothrix_mougeotii_NIVA-CYA_405_net_KBase_model (jackmeersman/ComputationalBiologyResearch), a genome-scale metabolic model of Planktothrix mougeotii: 8 reactions and 9 genes.
The model file names no subsystems; reactions are grouped by the subsystem or pathway that their identifiers have in BiGG, VMH, KEGG or MetaCyc, so a group may be only a fragment of its pathway.

1. phosphate oxaloacetate carboxy lyase adding phosphatephosphoenolpyruvate forming, EC 4.1.1.31
   Phosphate + Oxaloacetate + H+ <=> H2O + CO2 + Phosphoenolpyruvate  (cytosol_0)
   Genes: kb|g.215939.CDS.2002

2. (S)-Malate:NADP+ oxidoreductase(oxaloacetate-decarboxylating), EC 1.1.1.40
   NADP + L-Malate => NADPH + CO2 + Pyruvate  (cytosol_0)
   Genes: kb|g.215939.CDS.10

3. Lactate ferricytochrome c 2 oxidoreductase, EC 1.1.2.4
   2 Cytochrome c3+ + D-Lactate <=> Pyruvate + 2 H+ + 2 Cytochrome c2+  (cytosol_0)
   Genes: kb|g.215939.CDS.1535

4. ATP:pyruvate,water phosphotransferase, EC 2.7.9.2
   H2O + ATP + Pyruvate => Phosphate + AMP + Phosphoenolpyruvate + 3 H+  (cytosol_0)
   Genes: kb|g.215939.CDS.1596 or kb|g.215939.CDS.3506 or kb|g.215939.CDS.2598

5. Lactate NAD oxidoreductase, EC 1.1.1.28
   NAD + D-Lactate <=> NADH + Pyruvate + H+  (cytosol_0)
   Genes: ((kb|g.215939.CDS.1535)) or ((kb|g.215939.CDS.1535))

6. S lactate acetaldehyde lyase formate forming, EC 4.1.2.36
   L-Lactate <=> Formate + Acetaldehyde  (cytosol_0)
   Genes: kb|g.215939.CDS.231

7. S Lactoylglutathione hydrolase, EC 3.1.2.6
   H2O + (R)-S-Lactoylglutathione => GSH + H+ + D-Lactate  (cytosol_0)
   Genes: kb|g.215939.CDS.3328

8. S Lactoylglutathione methylglyoxal lyase isomerizing, EC 4.4.1.5
   (R)-S-Lactoylglutathione <=> GSH + 2-Oxopropanal  (cytosol_0)
   Genes: kb|g.215939.CDS.2881

Genes: kb|g.215939.CDS.1535, kb|g.215939.CDS.1596, kb|g.215939.CDS.3506, kb|g.215939.CDS.2598, kb|g.215939.CDS.2002, kb|g.215939.CDS.10, kb|g.215939.CDS.231, kb|g.215939.CDS.3328, kb|g.215939.CDS.2881

Subsystem: Pyruvate metabolism